Cell cycle organisation > mitosis and meiosis > meiotic recombination > meiotic crossover > class II interference-insensitive crossover pathway > MUS81-independent pathway
Punica granatum, MapMan bin assignment (PLAZA 5.0)

Identifier: 13.3.5.5.2.2
Parent bin: Cell cycle organisation > mitosis and meiosis > meiotic recombination > meiotic crossover > class II interference-insensitive crossover pathway
Child terms with annotated genes: Cell cycle organisation > mitosis and meiosis > meiotic recombination > meiotic crossover > class II interference-insensitive crossover pathway > MUS81-independent pathway > endonuclease (FAN1) (1); Cell cycle organisation > mitosis and meiosis > meiotic recombination > meiotic crossover > class II interference-insensitive crossover pathway > MUS81-independent pathway > meiotic crossover formation factor (FANCD2) (1); Cell cycle organisation > mitosis and meiosis > meiotic recombination > meiotic crossover > class II interference-insensitive crossover pathway > MUS81-independent pathway > crosslink repair helicase (HRQ1) (1)

Cell cycle organisation > mitosis and meiosis > meiotic recombination > meiotic crossover > class II interference-insensitive crossover pathway > MUS81-independent pathway > endonuclease (FAN1) (1):
PGR142G4233

Cell cycle organisation > mitosis and meiosis > meiotic recombination > meiotic crossover > class II interference-insensitive crossover pathway > MUS81-independent pathway > meiotic crossover formation factor (FANCD2) (1):
- PGR031G3275

Cell cycle organisation > mitosis and meiosis > meiotic recombination > meiotic crossover > class II interference-insensitive crossover pathway > MUS81-independent pathway > crosslink repair helicase (HRQ1) (1):
- PGR031G2062
